Pyruvate metabolism in Dialister hominis
Subsystem of 2582419.3 (emmamglass/ProbioticsAndWomensHealth), a genome-scale metabolic model of Dialister hominis. It holds 7 reactions and 11 genes.
The model file names no subsystems; reactions are grouped by the subsystem or pathway that their identifiers have in BiGG, VMH, KEGG or MetaCyc, so a group may be only a fragment of its pathway.
Gene identifiers with a prefix, such as aex:Astex_0115, appear to be sequence matches in KEGG and can belong to other species.

1. Acetyl-CoA hydrolase, EC 3.1.2.1
   Acetyl-CoA + H2O => CoA + Acetate + H+  (cytosol)
   Genes: aex:Astex_0115

2. pyruvate dehydrogenase (cytochrome)
   H2O + Pyruvate + Q <=> CO2 + Acetate + QH2  (cytosol)

3. 'malic' enzyme, EC 1.1.1.38, 1.1.1.39
   L-Malate + NAD <=> NADH + CO2 + Pyruvate  (cytosol)
   Genes: dho:Dia5BBH33_12490

4. ATP:pyruvate, water phosphotransferase, EC 2.7.9.2
   H2O + ATP + Pyruvate => Phosphoenolpyruvate + Phosphate + AMP + 3 H+  (cytosol)
   Genes: dho:Dia5BBH33_00070

5. Glyoxalase Ii, EC 3.1.2.6
   (R)-S-Lactoylglutathione + H2O <=> GSH + D-Lactate + H+  (cytosol)
   Genes: cpin:CPIN18020_0651 or too:C7K38_01030 or dho:Dia5BBH33_08070 or fpl:Ferp_0815

6. (R)-S-Lactoylglutathione methylglyoxal-lyase (isomerizing), EC 4.4.1.5
   (R)-S-Lactoylglutathione <=> 2-Oxopropanal + GSH  (cytosol)
   Genes: dho:Dia5BBH33_01910

7. Lactate Racemase, EC 5.1.2.1
   L-Lactate <=> D-Lactate  (cytosol)
   Genes: dho:Dia5BBH33_12760 or dho:Dia5BBH33_19080 or dho:Dia5BBH33_19140